A KEGG organism pathway
Organism: Herbaspirillum frisingense (Prokaryotes > Bacteria > Betaproteobacteria > Herbaspirillum)
The steps and any description are KEGG's general ones. This genome's genes are matched to them by orthology.

Reaction sequence 1:
1) L-Valine <=> 3-Methyl-2-oxobutanoic acid. L-Valine + 2-Oxoglutarate <=> 3-Methyl-2-oxobutanoic acid + L-Glutamate (R01214, EC 2.6.1.42). Catalysed by branched-chain amino acid aminotransferase: G5S34_03555.
2) 3-Methyl-2-oxobutanoic acid => 2-Dehydropantoate. 5,10-Methylenetetrahydrofolate + 3-Methyl-2-oxobutanoic acid + H2O <=> Tetrahydrofolate + 2-Dehydropantoate (R01226, EC 2.1.2.11). Catalysed by 3-methyl-2-oxobutanoate hydroxymethyltransferase: panB (G5S34_03310).
3) 2-Dehydropantoate <=> (R)-Pantoate. (R)-Pantoate + NADP+ <=> 2-Dehydropantoate + NADPH + H+ (R02472, EC 1.1.1.169). Catalysed by 2-dehydropantoate 2-reductase: G5S34_03935, G5S34_06995, G5S34_10170, G5S34_12465.
4) New starting compound: L-Aspartate => beta-Alanine. L-Aspartate <=> beta-Alanine + CO2 (R00489, EC 4.1.1.11). Catalysed by aspartate 1-decarboxylase: G5S34_03705.
5) (R)-Pantoate + beta-Alanine => Pantothenate. ATP + (R)-Pantoate + beta-Alanine <=> AMP + Diphosphate + Pantothenate (R02473, EC 6.3.2.1). Catalysed by pantoate--beta-alanine ligase: G5S34_16555.

Reaction sequence 2:
1) Pantothenate => D-4'-Phosphopantothenate. ATP + Pantothenate <=> ADP + D-4'-Phosphopantothenate (R03018, EC 2.7.1.33). Catalysed by type III pantothenate kinase: G5S34_22955.
2) D-4'-Phosphopantothenate => (R)-4'-Phosphopantothenoyl-L-cysteine. CTP + D-4'-Phosphopantothenate + L-Cysteine <=> CMP + Diphosphate + (R)-4'-Phosphopantothenoyl-L-cysteine (R04231, EC 6.3.2.5). Catalysed by phosphopantothenoylcysteine decarboxylase / phosphopantothenate---cysteine ligase: coaBC (G5S34_07320).
3) (R)-4'-Phosphopantothenoyl-L-cysteine => Pantetheine 4'-phosphate. (R)-4'-Phosphopantothenoyl-L-cysteine <=> Pantetheine 4'-phosphate + CO2 (R03269, EC 4.1.1.36). Catalysed by phosphopantothenoylcysteine decarboxylase / phosphopantothenate---cysteine ligase: coaBC.
4) Pantetheine 4'-phosphate <=> Dephospho-CoA. ATP + Pantetheine 4'-phosphate <=> Diphosphate + Dephospho-CoA (R03035, EC 2.7.7.3). Catalysed by pantetheine-phosphate adenylyltransferase: coaD (G5S34_22205).
5) Dephospho-CoA => CoA. ATP + Dephospho-CoA <=> ADP + CoA (R00130, EC 2.7.1.24). Catalysed by dephospho-CoA kinase: G5S34_01645.

Further reactions:
* 3-Aminopropanal => beta-Alanine. 3-Aminopropanal + NAD+ + H2O <=> beta-Alanine + NADH + H+ (R00904, EC 1.2.1.3). Catalysed by aldehyde dehydrogenase (NAD+): G5S34_05680, G5S34_12285.
* CoA + Apo-[acyl-carrier protein] => Acyl-carrier protein + Adenosine 3',5'-bisphosphate. CoA + Apo-[acyl-carrier protein] <=> Adenosine 3',5'-bisphosphate + Acyl-carrier protein (R01625, EC 2.7.8.7). Catalysed by holo-[acyl-carrier protein] synthase: G5S34_10690.
* Pyruvate => (S)-2-Acetolactate. (S)-2-Acetolactate + CO2 <=> 2 Pyruvate (R00226, EC 2.2.1.6). Catalysed by acetolactate synthase I/II/III large subunit: G5S34_01330, G5S34_07785, G5S34_09585, G5S34_23490; acetolactate synthase I/III small subunit: ilvN (G5S34_09590).
* (S)-2-Acetolactate => (R)-2,3-Dihydroxy-3-methylbutanoate. (R)-2,3-Dihydroxy-3-methylbutanoate + NADP+ <=> (S)-2-Acetolactate + NADPH + H+ (R04439, EC 1.1.1.86). Catalysed by ketol-acid reductoisomerase: ilvC (G5S34_09595), ilvC (G5S34_20795).
* (R)-2,3-Dihydroxy-3-methylbutanoate => 3-Methyl-2-oxobutanoic acid. (R)-2,3-Dihydroxy-3-methylbutanoate <=> 3-Methyl-2-oxobutanoic acid + H2O (R04441, EC 4.2.1.9). Catalysed by dihydroxy-acid dehydratase: ilvD (G5S34_02730).
* 5,6-Dihydrouracil => 3-Ureidopropionate. 5,6-Dihydrouracil + H2O <=> 3-Ureidopropionate (R02269, EC 3.5.2.2). Catalysed by dihydropyrimidinase: hydA (G5S34_07615), hydA (G5S34_07715).
* 3-Ureidopropionate => beta-Alanine. 3-Ureidopropionate + H2O <=> beta-Alanine + CO2 + Ammonia (R00905, EC 3.5.1.6). Catalysed by beta-ureidopropionase / N-carbamoyl-L-amino-acid hydrolase: G5S34_17845, G5S34_24390.
* Pantetheine => Pantetheine 4'-phosphate. ATP + Pantetheine <=> ADP + Pantetheine 4'-phosphate (R02971, EC 2.7.1.33). Catalysed by type III pantothenate kinase: G5S34_22955.
* N-((R)-Pantothenoyl)-L-cysteine => (R)-4'-Phosphopantothenoyl-L-cysteine. ATP + N-((R)-Pantothenoyl)-L-cysteine <=> ADP + (R)-4'-Phosphopantothenoyl-L-cysteine (R04391, EC 2.7.1.33). Catalysed by type III pantothenate kinase: G5S34_22955.

Name of this pathway: Pantothenate and CoA biosynthesis - Herbaspirillum frisingense
KEGG pathway hfr00770
Class: Metabolism > Metabolism of cofactors and vitamins

Modules complete in this genome:
* Valine/isoleucine biosynthesis, pyruvate => valine / 2-oxobutanoate => isoleucine (M00019)
* Pantothenate biosynthesis, valine/L-aspartate => pantothenate (M00119)
* Coenzyme A biosynthesis, pantothenate => CoA (M00120)
